Organism: Bactrocera dorsalis. Proteins placed by automatic annotation (unreviewed entries).

Other members. Genes: LOC105222434 (A0A6I9UR47), LOC105222458 (A0A6I9UUY1), LOC105225469 (A0A6I9V352)

Pathway: protein sumoylation (protein modification) in Bactrocera dorsalis.
